L-lysine biosynthesis via AAA pathway in Pontibacter virosus

Class: Amino-acid biosynthesis. Proteins placed by automatic annotation (unreviewed entries).

Sub-pathway: L-lysine from L-alpha-aminoadipate (fungal route)
Step 3 of 3: saccharopine dehydrogenase (NAD(+), L-lysine-forming) (EC 1.5.1.7). Genes: C8E01_1091 (A0A2U1AUB7)
  L-saccharopine + NAD(+) + H2O = L-lysine + 2-oxoglutarate + NADH + H(+) [RHEA:12440]
